Pathway: Human papillomavirus infection - Macaca nemestrina (pig-tailed macaque)
KEGG pathway mni05165
Organism: Macaca nemestrina (pig-tailed macaque) (Eukaryotes > Animals > Mammals > Primates)
Derived from the reference map by orthology, which does not show that the pathway is active here.
Class: Human Diseases > Infectious disease: viral

[Interactions and regulation (reference wiring, genes placed by orthology)]
  WNT1 group (WNT1, WNT2, WNT2B, WNT3, WNT3A, WNT4, WNT5A, WNT5B, WNT6, WNT7A, WNT7B, WNT8A, WNT8B, WNT9B, WNT9A, WNT10A, WNT10B, WNT11, WNT16) activates FZD7 group (FZD7, FZD1, FZD2, FZD3, FZD4, FZD5, FZD8, FZD6, FZD10, FZD9).
  FZD7 group activates DVL2/DVL3/DVL1.
  DVL2/DVL3/DVL1 inhibits GSK3B.
  The complex of GSK3B + AXIN1/AXIN2 + APC2/APC inhibits CTNNB1.
  The complex of PARD6B/PARD6G/PARD6A + PRKCI/PRKCZ + CDC42 + PARD3 binds the complex of MAGI1 + PTEN.
  UBE3A inhibits the complex of CRB3 + PATJ + PALS1, the complex of MAGI1 + PTEN and the complex of SCRIB + DLG1/DLG2/DLG3 + LLGL2/LLGL1.
  TLR3 activates TICAM1.
  TICAM1 activates TRAF3.
  TRAF3 activates the complex of IKBKE + TBK1.
  The complex of IKBKE + TBK1 activates IRF3.
  IRF3 induces expression of IFNB1.
  UBE3A activates CTNNB1.
  CTNNB1 binds TERT.
  TERT binds TCF7/TCF7L1/TCF7L2.
  EP300/CREBBP activates TP53.
  TADA3 activates TP53.
  VWF group (VWF, THBS1, THBS4, COMP, THBS2, THBS3, FN1, COL1A1, COL1A2, COL2A1, COL4A4, COL4A3, COL4A2, COL4A1, COL4A6, COL4A5, COL6A2, COL6A1, COL6A6, COL6A5, COL9A3, COL9A1, COL9A2, LAMA2, LAMA1, LAMA3, LAMA5, LAMA4, LAMB1, LAMB2, LAMB3, LAMB4, LAMC1, LAMC2, LAMC3, CHAD, RELN, SPP1, VTN, TNN, TNR, TNC, TNXB, IBSP, 105490397 [COL6A]) activates the complex of ITGA1 group (ITGA1, ITGA2, ITGA2B, ITGA3, ITGA4, ITGA5, ITGA6, ITGA7, ITGA8, ITGA9, ITGA10, ITGA11, ITGAV) + ITGB1 group (ITGB1, ITGB3, ITGB4, ITGB5, ITGB6, ITGB7, ITGB8) + PTK2.
  TNF activates TNFRSF1A.
  FASLG activates STAMBPL1.
  STAMBPL1 activates FADD.
  FADD activates CASP8.
  CASP8 activates CASP3/105492342 [CASP3].
  TRADD activates FADD.
  PTK2 activates PXN.
  PTEN inhibits Phosphatidylinositol-3,4,5-trisphosphate.
  Phosphatidylinositol-3,4,5-trisphosphate activates AKT3/AKT1/AKT2.
  AKT3/AKT1/AKT2 inhibits the complex of TSC1 + TSC2 and FOXO1.
  AKT3/AKT1/AKT2 inhibits BAD and GSK3B by phosphorylation.
  AKT3/AKT1/AKT2 activates CHUK/IKBKB/105471007 [IKBKG] and MDM2 by phosphorylation.
  AKT3/AKT1/AKT2 indirectly activates VEGFA.
  The complex of TSC1 + TSC2 inhibits RHEB.
  RHEB activates MTOR.
  MTOR activates RPS6KB2/RPS6KB1 by phosphorylation.
  MTOR inhibits EIF4EBP1 by phosphorylation.
  CHUK/IKBKB/105471007 [IKBKG] indirectly activates NFKB1/RELA.
  GSK3B inhibits CCND1 by phosphorylation.
  FOXO1 induces expression of CDKN1B and CDKN1A.
  CDKN1A inhibits the complex of CDK2 + CCNE1/CCNE2.
  The complex of CDK2 + CCNE1/CCNE2 activates RB1/RBL1/RBL2.
  RB1/RBL1/RBL2 dissociates from E2F1.
  E2F1 induces expression of CCNA1/CCNA2 and CCNE1/CCNE2.
  CDKN1B inhibits the complex of CDK4/CDK6 + CCND1/CCND2/CCND3 and the complex of CDK2 + CCNE1/CCNE2.
  The complex of CDK4/CDK6 + CCND1/CCND2/CCND3 activates RB1/RBL1/RBL2.
  MDM2 inhibits TP53.
  UBE3A inhibits the complex of TSC1 + TSC2 by phosphorylation.
  PPP2CA group (PPP2CA, PPP2CB, PPP2R1B, PPP2R1A, PPP2R2B, PPP2R2D, PPP2R2A, PPP2R2C, PPP2R3A, PPP2R3C, PPP2R3B, PPP2R5C, PPP2R5B, PPP2R5E, PPP2R5D, PPP2R5A) inhibits AKT3/AKT1/AKT2.
  UBE3A inhibits TP53.
  TP53 induces expression of CDKN1B and CDKN1A.
  PSMC1 activates RB1/RBL1/RBL2.
  PDGFRB activates PIK3CB group (PIK3CB, PIK3CD, PIK3CA, PIK3R1, PIK3R2, PIK3R3) and GRB2.
  PIK3CB group activates Phosphatidylinositol-3,4,5-trisphosphate.
  GRB2 activates SOS1/SOS2.
  SOS1/SOS2 activates HRAS/KRAS/NRAS.
  HRAS/KRAS/NRAS activates RAF1.
  RAF1 activates MAP2K1/MAP2K2 by phosphorylation.
  MAP2K1/MAP2K2 activates MAPK1/MAPK3 by phosphorylation.
  EGF activates EGFR.
  EGFR activates GRB2.
  EGFR induces expression of PTGS2.
  EGFR indirectly activates PIK3CB group.
  PTGS2 activates Prostaglandin E2.
  ATP6V1A group (ATP6V1A, ATP6V1B1, ATP6V1B2, ATP6V1C1, ATP6V1C2, ATP6V1D, ATP6V1E2, ATP6V1E1, ATP6V1F, ATP6V1G3, ATP6V1G1, ATP6V1G2, ATP6V1H, TCIRG1, ATP6V0A4, ATP6V0A1, ATP6V0A2, ATP6V0D2, ATP6V0D1, ATP6V0E2, ATP6V0E1, ATP6V0C, ATP6V0B, ATP6AP1, 105477226 [ATPeV1A], 105489600 [ATPeV0C]) inhibits EGFR.
  UBE3A inhibits NFX1.
  NFX1 represses expression of TERT.
  The complex of HDAC1/HDAC2 + CHD4 inhibits IRF1.
  IRF1 induces expression of IFNB1.
  Prostaglandin E2 activates PTGER4.
  PTGER4 activates 105470577 [GNAS]/105470579 [GNAS].
  105470577 [GNAS]/105470579 [GNAS] indirectly activates 3',5'-Cyclic AMP.
  3',5'-Cyclic AMP activates PRKACB/PRKACG/PRKACA.
  PRKACB/PRKACG/PRKACA activates CREB1 group (CREB1, CREB3L2, CREB3L1, CREB3, CREB3L3, CREB3L4, CREB5).
  PRKACB/PRKACG/PRKACA inhibits BAX by phosphorylation.
  CREB1 group induces expression of PTGER4.
  IFNA21 group (IFNA21, IFNA8, IFNA6, IFNB1, 105498418 [IFNA], 105498425 [IFNA], 105498426 [IFNA], 105498430 [IFNA]) activates IFNAR2.
  IFNAR2 activates STAT2.
  IFNAR2 binds JAK1 and TYK2.
  STAT2 binds STAT1.
  STAT1 binds STAT2.
  IRF9 binds the complex of STAT1 + STAT2.
  The complex of STAT1 + STAT2 induces expression of EIF2AK2, OASL, MX1/MX2 and ISG15.
  JAG1 activates NOTCH1 group (NOTCH1, NOTCH2, NOTCH3, NOTCH4).
  MFNG/RFNG/LFNG inhibits NOTCH1 group.
  The complex of NFX1 + PSEN1 indirectly induces expression of NOTCH1 group.
  The complex of NOTCH1 group + RBPJ/RBPJL + MAML1/MAML2/MAML3 induces expression of HES1 group (HES1, HES6, HES7, HES2, HES3, HES4, HES5) and HEY2/HEY1/HEYL.

[Genes]
  WNT2 (105475541): protein Wnt-2 [K00182]
  WNT2B (105479182): protein Wnt-2b [K00182]
  WNT3 (105468256): proto-oncogene Wnt-3 [K00312]
  WNT3A (105499661): protein Wnt-3a [K00312]
  WNT4 (105494399): protein Wnt-4 isoform X2 [K00408]
  WNT5A (105480585): protein Wnt-5a isoform X1 [K00444]
  WNT5B (105484103): protein Wnt-5b isoform X1 [K00444]
  WNT6 (105481234): protein Wnt-6 isoform X1 [K00445]
  WNT7A (105477747): protein Wnt-7a [K00572]
  WNT7B (105489807): protein Wnt-7b isoform X1 [K00572]
  WNT8A (105467084): protein Wnt-8a [K00714]
  WNT8B (105478396): protein Wnt-8b [K00714]
  PKM (105487484): pyruvate kinase PKM isoform X1 [K00873; EC 2.7.1.40]
  PIK3CB (105469947): phosphatidylinositol 4,5-bisphosphate 3-kinase catalytic subunit beta isoform isoform X1 [K00922; EC 2.7.1.153]
  PIK3CD (105478978): phosphatidylinositol 4,5-bisphosphate 3-kinase catalytic subunit delta isoform isoform X1 [K00922; EC 2.7.1.153]
  PIK3CA (105489973): phosphatidylinositol 4,5-bisphosphate 3-kinase catalytic subunit alpha isoform [K00922; EC 2.7.1.153]
  WNT9B (105469589): protein Wnt-9b [K01064]
  WNT9A (105499659): protein Wnt-9a [K01064]
  PTEN (105480917): phosphatidylinositol 3,4,5-trisphosphate 3-phosphatase and dual-specificity protein phosphatase PTEN isoform X1 [K01110; EC 3.1.3.16, 3.1.3.48, 3.1.3.67]
  WNT10A (105481233): protein Wnt-10a [K01357]
  WNT10B (105492890): protein Wnt-10b [K01357]
  WNT11 (105468775): protein Wnt-11 isoform X1 [K01384]
  WNT16 (105475297): protein Wnt-16 [K01558]
  APC2 (105486099): adenomatous polyposis coli protein 2 isoform X1 [K02085]
  APC (105499964): adenomatous polyposis coli protein isoform X1 [K02085]
  CDK4 (105474081): cyclin-dependent kinase 4 [K02089; EC 2.7.11.22]
  CDK6 (105475503): cyclin-dependent kinase 6 isoform X1 [K02091; EC 2.7.11.22]
  CTNNB1 (105480261): catenin beta-1 isoform X1 [K02105]
  ATP6V1H (105482300): V-type proton ATPase subunit H isoform X1 [K02144]
  ATP6V1A (105470428): V-type proton ATPase catalytic subunit A [K02145; EC 7.1.2.2]
  105477226: LOW QUALITY PROTEIN: V-type proton ATPase catalytic subunit A-like [K02145; EC 7.1.2.2]
  ATP6V0D2 (105477373): LOW QUALITY PROTEIN: V-type proton ATPase subunit d 2 [K02146]
  ATP6V0D1 (105491422): V-type proton ATPase subunit d 1 [K02146]
  ATP6V1B1 (105465235): V-type proton ATPase subunit B, kidney isoform [K02147]
  ATP6V1B2 (105482118): V-type proton ATPase subunit B, brain isoform [K02147]
  ATP6V1C1 (105476022): V-type proton ATPase subunit C 1 [K02148]
  ATP6V1C2 (105486488): V-type proton ATPase subunit C 2 isoform X1 [K02148]
  ATP6V1D (105472859): V-type proton ATPase subunit D [K02149]
  ATP6V1E2 (105464966): V-type proton ATPase subunit E 2 [K02150]
  ATP6V1E1 (105480754): V-type proton ATPase subunit E 1 [K02150]
  ATP6V1F (105471421): V-type H+-transporting ATPase subunit F [K02151]
  ATP6V1G3 (105484672): V-type proton ATPase subunit G 3 [K02152]
  ATP6V1G1 (105487083): V-type proton ATPase subunit G 1 [K02152]
  ATP6V1G2 (105497639): V-type proton ATPase subunit G 2 [K02152]
  ATP6V0E2 (105474872): V-type proton ATPase subunit e 2 isoform X1 [K02153]
  ATP6V0E1 (105480885): V-type proton ATPase subunit e 1 [K02153]
  TCIRG1 (105469701): V-type proton ATPase 116 kDa subunit a isoform X1 [K02154]
  ATP6V0A4 (105471305): V-type proton ATPase 116 kDa subunit a [K02154]
  ATP6V0A1 (105472412): LOW QUALITY PROTEIN: V-type proton ATPase 116 kDa subunit a [K02154]
  ATP6V0A2 (105493880): V-type proton ATPase 116 kDa subunit a isoform X1 [K02154]
  ATP6V0C (105485794): V-type proton ATPase 16 kDa proteolipid subunit [K02155]
  105489600: V-type H+-transporting ATPase 16kDa proteolipid subunit [K02155]
  AXIN1 (105485918): axin 1 [K02157]
  BAD (105469512): bcl2-associated agonist of cell death [K02158]
  BAX (105478665): apoptosis regulator BAX isoform X1 [K02159]
  CASP3 (105466747): LOW QUALITY PROTEIN: caspase-3 [K02187; EC 3.4.22.56]
  105492342: caspase-3-like isoform X1 [K02187; EC 3.4.22.56]
  CDK2 (105474169): cyclin-dependent kinase 2 isoform X1 [K02206; EC 2.7.11.22]
  FZD2 (105468999): frizzled-2 [K02235]
  FZD3 (105482143): LOW QUALITY PROTEIN: frizzled-3 [K02329]
  DVL2 (105473235): segment polarity protein dishevelled homolog DVL-2 isoform X1 [K02353]
  DVL3 (105480120): segment polarity protein dishevelled homolog DVL-3 isoform X1 [K02353]
  DVL1 (105498314): LOW QUALITY PROTEIN: segment polarity protein dishevelled homolog DVL-1 [K02353]
  FZD4 (105468880): frizzled-4 isoform X1 [K02354]
  FADD (105469733): FAS-associated death domain protein [K02373]
  FZD5 (105468003): frizzled-5 [K02375]
  FZD8 (105495957): LOW QUALITY PROTEIN: frizzled-8 [K02375]
  FZD6 (105476018): frizzled-6 isoform X1 [K02376]
  FZD7 (105468085): frizzled-7 [K02432]
  FZD1 (105475481): frizzled-1 [K02432]
  NFKB1 (105486337): nuclear factor NF-kappa-B p105 subunit isoform X3 [K02580]
  NOTCH1 (105471936): Notch 1 [K02599]
  TCF7 (105467144): transcription factor 7 [K02620]
  PIK3R1 (105475205): phosphatidylinositol 3-kinase regulatory subunit alpha isoform X1 [K02649]
  PIK3R2 (105488082): LOW QUALITY PROTEIN: phosphatidylinositol 3-kinase regulatory subunit beta [K02649]
  PIK3R3 (105494953): LOW QUALITY PROTEIN: phosphatidylinositol 3-kinase regulatory subunit gamma [K02649]
  HRAS (105494134): GTPase HRas isoform X1 [K02833]
  FZD10 (105490525): frizzled-10 [K02842]
  FZD9 (105496750): frizzled-9 [K02842]
  PSMC1 (105467564): 26S proteasome regulatory subunit T2 [K03062]
  GSK3B (105470323): glycogen synthase kinase-3 beta isoform X1 [K03083; EC 2.7.11.26]
  SOS1 (105465416): son of sevenless homolog 1 [K03099]
  SOS2 (105481847): LOW QUALITY PROTEIN: son of sevenless homolog 2 [K03099]
  TBPL1 (105465643): transcription initiation factor TFIID TATA-box-binding protein [K03120]
  TBPL2 (105473587): transcription initiation factor TFIID TATA-box-binding protein [K03120]
  TBP (105487626): transcription initiation factor TFIID TATA-box-binding protein [K03120]
  TNF (105497642): tumor necrosis factor isoform X2 [K03156]
  TNFRSF1A (105484176): tumor necrosis factor receptor superfamily member 1A [K03158]
  TRADD (105491441): tumor necrosis factor receptor type 1-associated DEATH domain protein isoform X2 [K03171]
  TRAF3 (105467377): TNF receptor-associated factor 3 isoform X1 [K03174]
  WNT1 (105492891): proto-oncogene Wnt-1 [K03209]
  PPP2R1B (105493624): serine/threonine-protein phosphatase 2A 65 kDa regulatory subunit A beta isoform isoform X1 [K03456]
  PPP2R1A (105497074): serine/threonine-protein phosphatase 2A 65 kDa regulatory subunit A alpha isoform [K03456]
  ATP6V0B (105494897): V-type proton ATPase 21 kDa proteolipid subunit isoform X1 [K03661]
  ATP6AP1 (105467954): V-type proton ATPase subunit S1 [K03662]
  VWF (105484247): LOW QUALITY PROTEIN: von Willebrand factor [K03900]
  PARD3 (105495968): partitioning defective 3 homolog isoform X1 [K04237]
  PTGER4 (105487435): prostaglandin E receptor 4 [K04261]
  PRKACB (105482741): cAMP-dependent protein kinase catalytic subunit beta isoform X1 [K04345; EC 2.7.11.11]
  PRKACG (105491778): cAMP-dependent protein kinase catalytic subunit gamma [K04345; EC 2.7.11.11]
  PRKACA (105498103): cAMP-dependent protein kinase catalytic subunit alpha isoform X1 [K04345; EC 2.7.11.11]
  PPP2R2B (105466919): serine/threonine-protein phosphatase 2A 55 kDa regulatory subunit B beta isoform isoform X1 [K04354]
  PPP2R2D (105470886): serine/threonine-protein phosphatase 2A 55 kDa regulatory subunit B delta isoform isoform X1 [K04354]
  PPP2R2A (105482032): serine/threonine-protein phosphatase 2A 55 kDa regulatory subunit B alpha isoform isoform X1 [K04354]
  PPP2R2C (105483910): protein phosphatase 2, regulatory subunit B, gamma isoform X1 [K04354]
  EGF (105486254): pro-epidermal growth factor isoform X1 [K04357]
  EGFR (105493061): epidermal growth factor receptor isoform X1 [K04361; EC 2.7.10.1]
  GRB2 (105469160): growth factor receptor-bound protein 2 [K04364]
  RAF1 (105477727): RAF proto-oncogene serine/threonine-protein kinase isoform X1 [K04366; EC 2.7.11.1]
  MAP2K1 (105488275): dual specificity mitogen-activated protein kinase kinase 1 [K04368; EC 2.7.12.2]
  MAP2K2 (105485357): dual specificity mitogen-activated protein kinase kinase 2 isoform X1 [K04369; EC 2.7.12.2]
  MAPK1 (105480656): LOW QUALITY PROTEIN: mitogen-activated protein kinase 1 [K04371; EC 2.7.11.24]
  MAPK3 (105482882): mitogen-activated protein kinase 3 [K04371; EC 2.7.11.24]
  PPP2CA (105467143): serine/threonine-protein phosphatase 2A catalytic subunit alpha isoform isoform X1 [K04382; EC 3.1.3.16]
  PPP2CB (105481960): serine/threonine-protein phosphatase 2A catalytic subunit beta isoform isoform X1 [K04382; EC 3.1.3.16]
  AXIN2 (105469022): axin-2 isoform X1 [K04385]
  FASLG (105484428): tumor necrosis factor ligand superfamily member 6 [K04389]
  STAMBPL1 (105480710): tumor necrosis factor receptor superfamily member 6 precursor [K04390]
  CDC42 (105494398): cell division control protein 42 homolog isoform X1 [K04393]
  CASP8 (105468105): caspase-8 isoform X1 [K04398; EC 3.4.22.61]
  TP53 (105473688): cellular tumor antigen p53 [K04451]
  AKT3 (105474669): RAC-gamma serine/threonine-protein kinase isoform X1 [K04456; EC 2.7.11.1]
  AKT1 (105489842): RAC-alpha serine/threonine-protein kinase [K04456; EC 2.7.11.1]
  AKT2 (105495343): RAC-beta serine/threonine-protein kinase isoform X1 [K04456; EC 2.7.11.1]
  CHUK (105478402): inhibitor of nuclear factor kappa-B kinase subunit alpha isoform X1 [K04467; EC 2.7.11.10]
  TCF7L1 (105465371): transcription factor 7-like 1 [K04490]
  TCF7L2 (105467983): transcription factor 7-like 2 [K04491]
  EP300 (105464388): histone acetyltransferase p300 [K04498; EC 2.3.1.48]
  CREBBP (105467854): CREB-binding protein isoform X1 [K04498; EC 2.3.1.48]
  CCND1 (105469727): G1/S-specific cyclin-D1 [K04503]
  PSEN1 (105494293): presenilin-1 isoform X1 [K04505; EC 3.4.23.-]
  105470577: guanine nucleotide-binding protein G(s) subunit alpha isoforms XLas isoform X1 [K04632]
  105470579: neuroendocrine secretory protein 55 [K04632]
  THBS4 (105475080): thrombospondin-4 isoform X1 [K04659]
  COMP (105486691): cartilage oligomeric matrix protein [K04659]
  THBS2 (105487598): thrombospondin-2 [K04659]
  THBS3 (105498006): thrombospondin-3 isoform X1 [K04659]
  RBL1 (105496302): retinoblastoma-like protein 1 isoform X1 [K04681]
  RPS6KB2 (105469679): ribosomal protein S6 kinase beta-2 isoform X1 [K04688; EC 2.7.11.1]
  RPS6KB1 (105476846): ribosomal protein S6 kinase beta-1 isoform X1 [K04688; EC 2.7.11.1]
  IRF9 (105477854): interferon regulatory factor 9 [K04693]
  ATM (105493755): serine-protein kinase ATM [K04728; EC 2.7.11.1]
  RELA (105469585): transcription factor p65 isoform X1 [K04735]
  PDGFRB (105466873): platelet-derived growth factor receptor beta [K05089; EC 2.7.10.1]
  IFNAR2 (105472707): interferon alpha/beta receptor 2 isoform X1 [K05131]
  TLR3 (105466557): toll-like receptor 3 isoform X1 [K05401]
  TBK1 (105473459): serine/threonine-protein kinase TBK1 [K05410; EC 2.7.11.10]
  IRF3 (105497189): interferon regulatory factor 3 isoform X1 [K05411]
  IFNA21 (105465888): LOW QUALITY PROTEIN: interferon alpha-21 [K05414]
  105498418: interferon alpha-1/13-like [K05414]
  IFNA8 (105498422): interferon alpha-8 [K05414]
  IFNA6 (105498424): interferon alpha-6 [K05414]
  105498425: interferon alpha-1/13 [K05414]
  105498426: interferon alpha-2 [K05414]
  105498430: interferon alpha-4 [K05414]
  IFNB1 (105465886): interferon beta [K05415]
  VEGFA (105489557): vascular endothelial growth factor A isoform X1 [K05448]
  MAGI1 (105483536): membrane-associated guanylate kinase, WW and PDZ domain-containing protein 1 isoform X1 [K05631]
  LAMC1 (105484563): laminin subunit gamma-1 isoform X1 [K05635]
  LAMB1 (105475300): laminin subunit beta-1 [K05636]
  LAMA2 (105465590): laminin subunit alpha-2 isoform X1 [K05637]
  LAMA1 (105478856): laminin subunit alpha-1 isoform X2 [K05637]
  FN1 (105481166): fibronectin isoform X1 [K05717]
  ITGB1 (105479922): integrin beta-1 isoform X1 [K05719]
  PTK2 (105488506): focal adhesion kinase 1 [K05725; EC 2.7.10.2]
  PXN (105494778): paxillin isoform X1 [K05760]
  TICAM1 (105485089): TIR domain-containing adapter molecule 1 [K05842]
  CREB1 (105468005): cyclic AMP-responsive element-binding protein 1 isoform X1 [K05870]
  MFNG (105464487): beta-1,3-N-acetylglucosaminyltransferase manic fringe [K05948; EC 2.4.1.222]
  RFNG (105469329): beta-1,3-N-acetylglucosaminyltransferase radical fringe [K05948; EC 2.4.1.222]
  LFNG (105483398): LOW QUALITY PROTEIN: beta-1,3-N-acetylglucosaminyltransferase lunatic fringe [K05948; EC 2.4.1.222]
  JAG1 (105481518): jagged-1 [K06052]
  RBPJ (105487819): recombining binding protein suppressor of hairless [K06053]
  RBPJL (105496434): recombining binding protein suppressor of hairless [K06053]
  HES1 (105470824): transcription factor HES-1 [K06054]
  HES5 (105496697): hairy and enhancer of split 5 [K06055]
  MAML1 (105484000): mastermind [K06061]
  MAML2 (105484311): mastermind [K06061]
  MAML3 (105493274): mastermind [K06061]
  HDAC1 (105494637): histone deacetylase 1 isoform X1 [K06067; EC 3.5.1.98]
  HDAC2 (105499715): histone deacetylase 2 [K06067; EC 3.5.1.98]
  PRKCI (105465838): protein kinase C iota type isoform X1 [K06069; EC 2.7.11.13]
  CRB3 (105484683): crumbs 3 [K06090]
  PALS1 (105472843): MAGUK p55 subfamily member 5 isoform X1 [K06091]
  PATJ (105495168): InaD-like protein [K06092]
  PARD6B (105470680): partitioning defective 6 homolog beta [K06093]
  PARD6G (105489258): partitioning defective 6 homolog gamma [K06093]
  PARD6A (105491416): partitioning defective 6 homolog alpha isoform X1 [K06093]
  LLGL2 (105469165): lethal(2) giant larvae protein [K06094]
  LLGL1 (105491050): lethal(2) giant larvae protein [K06094]
  COL1A1 (105472370): collagen alpha-1(I) chain isoform X1 [K06236]
  COL1A2 (105475526): collagen alpha-2(I) chain [K06236]
  COL4A4 (105473978): collagen alpha-4(IV) chain isoform X1 [K06237]
  COL4A3 (105473981): collagen alpha-3(IV) chain isoform X1 [K06237]
  COL4A2 (105485298): collagen alpha-2(IV) chain [K06237]
  COL4A1 (105485301): LOW QUALITY PROTEIN: collagen alpha-1(IV) chain [K06237]
  COL4A6 (105490453): collagen alpha-6(IV) chain isoform X1 [K06237]
  COL4A5 (105490456): collagen alpha-5(IV) chain isoform X1 [K06237]
  COL6A2 (105472481): collagen alpha-2(VI) chain isoform X1 [K06238]
  COL6A1 (105472484): collagen alpha-1(VI) chain [K06238]
  COL6A6 (105490394): collagen alpha-6(VI) chain isoform X1 [K06238]
  COL6A5 (105490396): collagen alpha-5(VI) chain isoform X1 [K06238]
  105490397: collagen alpha-4(VI) chain-like isoform X1 [K06238]
  LAMA3 (105465071): laminin subunit alpha-3 isoform X1 [K06240]
  LAMA5 (105470533): laminin subunit alpha-5 [K06240]
  LAMA4 (105499731): laminin subunit alpha-4 isoform X1 [K06241]
  LAMB2 (105480428): laminin subunit beta-2 [K06243]
  LAMB3 (105484900): laminin subunit beta-3 [K06244]
  LAMB4 (105475298): laminin subunit beta-4 isoform X1 [K06245]
  LAMC2 (105484564): laminin subunit gamma-2 isoform X1 [K06246]
  LAMC3 (105464043): LOW QUALITY PROTEIN: laminin subunit gamma-3 [K06247]
  CHAD (105472380): chondroadherin [K06248]
  RELN (105475346): reelin isoform X1 [K06249; EC 3.4.21.-]
  SPP1 (105479646): osteopontin [K06250]
  VTN (105476149): vitronectin [K06251]
  TNN (105484458): tenascin-N isoform X1 [K06252]
  TNR (105484466): tenascin-R isoform X1 [K06252]
  TNC (105487096): tenascin isoform X1 [K06252]
  TNXB (105497656): tenascin-X isoform X1 [K06252]
  IBSP (105479650): bone sialoprotein 2 [K06253]
  ITGA2B (105469039): integrin alpha-IIb [K06476]
  ITGA1 (105499359): integrin alpha-1 [K06480]
  ITGA2 (105499361): integrin alpha-2 [K06481]
  ITGA3 (105472360): integrin alpha-3 isoform X1 [K06482]
  ITGA4 (105499538): integrin alpha-4 [K06483]
  ITGA5 (105474221): integrin alpha-5 [K06484]
  ITGA6 (105483230): integrin alpha-6 isoform X1 [K06485]
  ITGAV (105468297): LOW QUALITY PROTEIN: integrin alpha-V [K06487]
  ITGB3 (105483061): integrin beta-3 [K06493]
  ITGB4 (105469171): integrin beta-4 isoform X1 [K06525]
  ITGA7 (105474183): integrin alpha-7 isoform X1 [K06583]
  ITGA8 (105488206): integrin alpha-8 [K06584]
  ITGA9 (105480186): integrin alpha-9 [K06585]
  ITGA10 (105479040): integrin alpha-10 isoform X1 [K06586]
  ITGA11 (105487976): integrin alpha-11 isoform X1 [K06587]
  ITGB5 (105470255): integrin beta-5 [K06588]
  ITGB6 (105493177): integrin beta-6 isoform X1 [K06589]
  ITGB7 (105474288): integrin beta-7 [K06590]
  ITGB8 (105475918): LOW QUALITY PROTEIN: integrin beta-8 [K06591]
  RB1 (105490695): retinoblastoma-associated protein isoform X1 [K06618]
  CDKN1B (105482108): cyclin-dependent kinase inhibitor 1B isoform X1 [K06624]
  CDKN1A (105474528): cyclin-dependent kinase inhibitor 1 [K06625]
  CCNE1 (105487658): G1/S-specific cyclin-E1 isoform X1 [K06626]
  CCNE2 (105497230): G1/S-specific cyclin-E2 isoform X1 [K06626]
  CCNA1 (105486045): cyclin-A1 isoform X1 [K06627]
  CCNA2 (105486148): cyclin-A2 [K06627]
  ATR (105469998): serine/threonine-protein kinase ATR [K06640; EC 2.7.11.1]
  MDM2 (105473404): E3 ubiquitin-protein ligase Mdm2 isoform X1 [K06643; EC 2.3.2.27]
  MANE-B (105464109): HLA class I histocompatibility antigen, B-14 alpha chain [K06751]
  Mane-B (105464135): class I histocompatibility antigen, Gogo-B*0101 alpha chain-like precursor [K06751]
  MANE-B (105464138): LOW QUALITY PROTEIN: HLA class I histocompatibility antigen, B-67 alpha chain [K06751]
  105466239: class I histocompatibility antigen, Gogo-B*0103 alpha chain [K06751]
  105466472: class I histocompatibility antigen, Gogo-B*0103 alpha chain-like isoform X1 [K06751]
  MANE-B (105466487): class I histocompatibility antigen, Gogo-B*0102 alpha chain isoform X1 [K06751]
  105467297: class I histocompatibility antigen, Gogo-B*0101 alpha chain [K06751]
  Mane-B (105467986): HLA class I histocompatibility antigen, B-45 alpha chain-like precursor [K06751]
  Mane-B (105468977): class I histocompatibility antigen, Gogo-B*0103 alpha chain-like precursor [K06751]
  105469851: LOW QUALITY PROTEIN: popy Class I histocompatibility antigen, A-1 alpha chain [K06751]
  MANE-B (105471000): class I histocompatibility antigen, Gogo-B*0101 alpha chain [K06751]
  MANE-F (105491567): mamu class I histocompatibility antigen, alpha chain F [K06751]
  105491570: HLA class I histocompatibility antigen, A-24 alpha chain [K06751]
  105497650: HLA class I histocompatibility antigen, B-14 alpha chain-like [K06751]
  105497653: HLA class I histocompatibility antigen, B-14 alpha chain-like isoform X1 [K06751]
  MANE-A (105498584): LOW QUALITY PROTEIN: popy Class I histocompatibility antigen, A-1 alpha chain [K06751]
  105498601: popy Class I histocompatibility antigen, A-1 alpha chain-like [K06751]
  MANE-E (105498605): popy class I histocompatibility antigen, alpha chain E isoform X2 [K06751]
  MANE-E (105498640): patr class I histocompatibility antigen, alpha chain E [K06751]
  FOXO1 (105491751): forkhead box protein O1 [K07201]
  MTOR (105473151): LOW QUALITY PROTEIN: serine/threonine-protein kinase mTOR [K07203; EC 2.7.11.1]
  EIF4EBP1 (105476575): eukaryotic translation initiation factor 4E-binding protein 1 [K07205]
  TSC1 (105464069): LOW QUALITY PROTEIN: hamartin [K07206]
  TSC2 (105485816): tuberin isoform X13 [K07207]
  RHEB (105474923): GTP-binding protein Rheb [K07208]
  IKBKB (105476527): inhibitor of nuclear factor kappa-B kinase subunit beta isoform X1 [K07209; EC 2.7.11.10]
  105471007: LOW QUALITY PROTEIN: NF-kappa-B essential modulator-like [K07210]
  IKBKE (105484842): inhibitor of nuclear factor kappa-B kinase subunit epsilon isoform X1 [K07211; EC 2.7.11.10]
  KRAS (105492133): GTPase KRas isoform X1 [K07827]
  NRAS (105479146): GTPase NRas [K07828]
  COL9A3 (105470727): collagen alpha-3(IX) chain [K08131]
  COL9A1 (105479481): collagen alpha-1(IX) chain isoform X1 [K08131]
  COL9A2 (105494804): collagen alpha-2(IX) chain isoform X1 [K08131]
  CSNK1A1 (105466885): casein kinase I isoform X1 [K08957; EC 2.7.11.1]
  CSNK1A1L (105486032): casein kinase I [K08957; EC 2.7.11.1]
  105493211: casein kinase I-like isoform X1 [K08957; EC 2.7.11.1]
  CREB5 (105475779): cyclic AMP-responsive element-binding protein 5 isoform X1 [K09047]
  CREB3L2 (105471318): cyclic AMP-responsive element-binding protein 3-like protein 2 isoform X1 [K09048]
  CREB3L1 (105471659): cyclic AMP-responsive element-binding protein 3-like protein 1 isoform X3 [K09048]
  CREB3 (105485736): cyclic AMP-responsive element-binding protein 3 [K09048]
  CREB3L3 (105487183): cyclic AMP-responsive element-binding protein 3-like protein 3 [K09048]
  CREB3L4 (105497957): cyclic AMP-responsive element-binding protein 3-like protein 4 isoform X1 [K09048]
  HES6 (105473818): hairy and enhancer of split 2/6/7 [K09087]
  HES7 (105473884): hairy and enhancer of split 2/6/7 [K09087]
  HES2 (105479604): hairy and enhancer of split 2/6/7 [K09087]
  HES3 (105479631): hairy and enhancer of split 3 [K09088]
  HES4 (105498296): hairy and enhancer of split 4 [K09089]
  HEY2 (105465551): hairy and enhancer of split related with YRPW motif [K09091]
  HEY1 (105483541): hairy and enhancer of split related with YRPW motif [K09091]
  HEYL (105494784): hairy and enhancer of split related with YRPW motif [K09091]
  IRF1 (105467175): interferon regulatory factor 1 [K09444]
  CCND2 (105484147): G1/S-specific cyclin-D2 [K10151]
  CCND3 (105489611): G1/S-specific cyclin-D3 isoform X1 [K10152]
  TUBG2 (105472109): tubulin gamma-2 chain isoform X1 [K10389]
  TUBG1 (105472112): tubulin gamma-1 chain [K10389]
  UBE3A (105499079): ubiquitin-protein ligase E3A isoform X1 [K10587; EC 2.3.2.26]
  UBR4 (105483121): E3 ubiquitin-protein ligase UBR4 isoform X1 [K10691; EC 2.3.2.27]
  TERT (105464568): telomerase reverse transcriptase isoform X1 [K11126; EC 2.7.7.49]
  JAK1 (105498461): tyrosine-protein kinase JAK1 isoform X1 [K11217; EC 2.7.10.2]
  TYK2 (105475871): non-receptor tyrosine-protein kinase TYK2 isoform X1 [K11219; EC 2.7.10.2]
  STAT1 (105468204): signal transducer and activator of transcription 1-alpha/beta [K11220]
  STAT2 (105474140): signal transducer and activator of transcription 2 [K11221]
  TADA3 (105477671): transcriptional adapter 3 [K11315]
  PPP2R3A (105469910): serine/threonine-protein phosphatase 2A regulatory subunit B'' subunit alpha [K11583]
  PPP2R3C (105477973): serine/threonine-protein phosphatase 2A regulatory subunit B'' subunit gamma isoform X1 [K11583]
  PPP2R3B (105478255): LOW QUALITY PROTEIN: serine/threonine-protein phosphatase 2A regulatory subunit B'' subunit beta [K11583]
  PPP2R5C (105467393): LOW QUALITY PROTEIN: serine/threonine-protein phosphatase 2A 56 kDa regulatory subunit gamma isoform [K11584]
  PPP2R5B (105469541): serine/threonine-protein phosphatase 2A 56 kDa regulatory subunit beta isoform [K11584]
  PPP2R5E (105473681): serine/threonine-protein phosphatase 2A 56 kDa regulatory subunit epsilon isoform isoform X1 [K11584]
  PPP2R5D (105489585): serine/threonine-protein phosphatase 2A 56 kDa regulatory subunit delta isoform [K11584]
  PPP2R5A (105493556): serine/threonine-protein phosphatase 2A 56 kDa regulatory subunit alpha isoform isoform X1 [K11584]
  CHD4 (105484187): LOW QUALITY PROTEIN: chromodomain-helicase-DNA-binding protein 4 [K11643; EC 5.6.2.-]
  PTGS2 (105484600): prostaglandin G/H synthase 2 [K11987; EC 1.14.99.1]
  DLG2 (105468849): discs large protein 2 [K12075]
  DLG1 (105470793): disks large homolog 1 isoform X1 [K12076]
  ISG15 (105498297): ubiquitin-like protein ISG15 [K12159]
  NFX1 (105485665): transcriptional repressor NF-X1 [K12236]
  NHERF1 (105469134): Na(+)/H(+) exchange regulatory cofactor NHE-RF1 [K13365]
  BCAP31 (105467328): B-cell receptor-associated protein 31 [K14009]
  BAK1 (105474465): bcl-2 homologous antagonist/killer isoform X1 [K14021]
  OASL (105494617): 2'-5'-oligoadenylate synthase-like protein [K14608]
  MX1 (105472602): interferon-induced GTP-binding protein Mx1 [K14754]
  MX2 (105472607): interferon-induced GTP-binding protein Mx2 [K14754]
  SCRIB (105488462): protein scribble [K16175]
  EIF2AK2 (105464848): LOW QUALITY PROTEIN: interferon-induced, double-stranded RNA-activated protein kinase [K16195; EC 2.7.11.1]
  RBL2 (105494099): retinoblastoma-like protein 2 isoform X1 [K16332]
  THBS1 (105492481): thrombospondin-1 [K16857]
  E2F1 (105496223): transcription factor E2F1 [K17454]
  PRKCZ (105496712): protein kinase C zeta type isoform X1 [K18952; EC 2.7.11.13]
  COL2A1 (105470054): collagen alpha-1(II) chain isoform X2 [K19719]
  NOTCH2 (105479059): Notch 2 [K20994]
  NOTCH3 (105495784): Notch 3 [K20995]
  NOTCH4 (105497580): Notch 4 [K20996]
  DLG3 (105476660): discs large protein 3 [K21098]
